Vitamin B12 metabolism in Seriola dumerili
Subsystem of 41447 (GEMsforTrophicLevels), a genome-scale metabolic model of Seriola dumerili. It holds 4 reactions and 2 genes.

1. HMR_8613
   2 aquacob(III)alamin + NADH → 2 cob(II)alamin + H+ + 2 H2O + NAD+  (cytosol)

2. Methionine Synthase, EC 2.1.1.13
   cob(II)alamin + SAM → SAH + Methylcobalamin  (cytosol)
   Evidence: PMID 10377254

3. HMR_8615, EC 2.5.1.17
   cob(II)alamin + NADH ⇌ cob(I)alamin + H+ + NAD+  (mitochondria)
   Genes: mmab or mmaa

4. HMR_8616, EC 2.5.1.17
   ATP + cob(I)alamin + H+ ⇌ cobamide-coenzyme + triphosphate  (mitochondria)
   Genes: mmab or mmaa